A KEGG organism pathway
Organism: Sordaria macrospora (Eukaryotes > Fungi > Ascomycetes > Sordariomycetes)
Projected from a reference pathway through KEGG orthologs, so not all of it need apply to this organism.

Genes
* SMAC_03829: uncharacterized protein [K03657; EC 5.6.2.4]
* SMAC_01858: uncharacterized protein [K10858]
* putative_mlh1 (SMAC_00910): putative MLH1 protein [K08734]
* putative_msh56 (SMAC_03612): putative MSH6 protein [K08737]
* putative_msh2 (SMAC_03669): putative MSH2 protein [K08735]
* putative_msh3 (SMAC_08039): putative MSH3 protein [K08736]
* putative_mlh3 (SMAC_04137): putative MLH3 protein [K08739]
* SMAC_06758: uncharacterized protein [K10754]
* SMAC_03989: uncharacterized protein [K10755]
* SMAC_04344: uncharacterized protein [K10755]
* SMAC_08123: uncharacterized protein [K10756]
* SMAC_06760: uncharacterized protein [K10756]
* SMAC_04881: uncharacterized protein [K04802]
* putative_exo1 (SMAC_06425): putative EXO1 protein [K10746; EC 3.1.-.-]
* putative_rfa1 (SMAC_03113): putative RFA1 protein [K07466]
* putative_rfa2 (SMAC_04802): putative RFA2 protein [K10739]
* SMAC_07030: uncharacterized protein [K10740]
* SMAC_07548: uncharacterized protein [K02327; EC 2.7.7.7]
* SMAC_02613: uncharacterized protein [K02328]
* SMAC_01838: uncharacterized protein [K03504]
* SMAC_07259: uncharacterized protein [K03505]
* SMAC_05315: uncharacterized protein [K10747; EC 6.5.1.1, 6.5.1.6, 6.5.1.7]

Name of this pathway: Mismatch repair - Sordaria macrospora
KEGG pathway smp03430
Class: Genetic Information Processing > Replication and repair

DNA mismatch repair (MMR) is a highly conserved biological pathway that plays a key role in maintaining genomic stability. MMR corrects DNA mismatches generated during DNA replication, thereby preventing mutations from becoming permanent in dividing cells. MMR also suppresses homologous recombination and was recently shown to play a role in DNA damage signaling. Defects in MMR are associated with genome-wide instability, predisposition to certain types of cancer including HNPCC, resistance to certain chemotherapeutic agents, and abnormalities in meiosis and sterility in mammalian systems. The Escherichia coli MMR pathway has been extensively studied and is well characterized. In E. coli, the mismatch-activated MutS-MutL-ATP complex licenses MutH to incise the nearest unmethylated GATC sequence. UvrD and an exonuclease generate a gap. This gap is filled by pol III and DNA ligase. The GATC sites are then methylated by Dam. Several human MMR proteins have been identified based on their homology to E. coli MMR proteins. These include human homologs of MutS and MutL. Although E. coli MutS and MutL proteins are homodimers, human MutS and MutL homologs are heterodimers. The role of hemimethylated dGATC sites as a signal for strand discrimination is not conserved from E. coli to human. Human MMR is presumed to be nick-directed in vivo, and is thought to discriminate daughter and template strands using a strand-specific nick.
